Organism: Myripristis murdjan. Proteins placed by automatic annotation (unreviewed entries).

Sub-pathway: IMP from AMP
Step 1 of 1: AMP deaminase (EC 3.5.4.6). Genes: ampd2b (A0A667WUN4), LOC115358936 (A0A667XFP4), ampd3b (A0A667YYY8), ampd3a (A0A667ZIU3), ampd1 (A0A668A228)
  AMP + H2O + H(+) = IMP + NH4(+) [RHEA:14777]

Sub-pathway: IMP from hypoxanthine
Step 1 of 1: hypoxanthine phosphoribosyltransferase (EC 2.4.2.8). Genes: prtfdc1b (A0A667YX92)
  IMP + diphosphate = hypoxanthine + 5-phospho-alpha-D-ribose 1-diphosphate [RHEA:17973]
Step 1 of 1: hypoxanthine phosphoribosyltransferase (EC 2.4.2.8). Genes: hprt1l (A0A667XX10), hprt1 (A0A667ZF00)
  IMP + diphosphate = hypoxanthine + 5-phospho-alpha-D-ribose 1-diphosphate [RHEA:17973]
  GMP + diphosphate = guanine + 5-phospho-alpha-D-ribose 1-diphosphate [RHEA:25424]
Step 1 of 1: hypoxanthine phosphoribosyltransferase (EC 2.4.2.8). Genes: hprt1l (A0A667XNP8), hprt1 (A0A667Z7Q6)
  GMP + diphosphate = guanine + 5-phospho-alpha-D-ribose 1-diphosphate [RHEA:25424]
  IMP + diphosphate = hypoxanthine + 5-phospho-alpha-D-ribose 1-diphosphate [RHEA:17973]

Not placed at a step:
Other members. Genes: ampd2b (A0A667WJQ8), LOC115358936 (A0A667WQC4), ampd1 (A0A668AM50)

Pathway: IMP biosynthesis via salvage pathway (purine metabolism) in Myripristis murdjan.
